Galactose metabolism in Streptomyces luteogriseus

Class: Carbohydrate metabolism. Proteins placed by automatic annotation (unreviewed entries).

Member: galactokinase (EC 2.7.1.6). Genes: galK (BJ965_004551, A0A7W7DPN7)
  alpha-D-galactose + ATP = alpha-D-galactose 1-phosphate + ADP + H(+) [RHEA:13553]
Member: UDP-glucose--hexose-1-phosphate uridylyltransferase (EC 2.7.7.12). Genes: BJ965_004549 (A0A7W7DQ05)
  alpha-D-galactose 1-phosphate + UDP-alpha-D-glucose = alpha-D-glucose 1-phosphate + UDP-alpha-D-galactose [RHEA:13989]
Member: UDP-glucose 4-epimerase (EC 5.1.3.2). Genes: BJ965_000904 (A0A7W7DHX9), BJ965_000985 (A0A7W7DIM0), BJ965_004550 (A0A7W7DPP1), BJ965_004708 (A0A7W7GI81)
  UDP-alpha-D-glucose = UDP-alpha-D-galactose [RHEA:22168]
